One subsystem of KBase model GCF_001605965.1, a genome-scale metabolic model of Pseudomonas koreensis: 10 reactions and 11 genes.
The model file names no subsystems; reactions are grouped by the subsystem or pathway that their identifiers have in BiGG, VMH, KEGG or MetaCyc, so a group may be only a fragment of its pathway.

reaction | equation | compartment | EC | gene rule | PMID
Succinate:CoA ligase (ADP-forming) | ATP + CoA + Succinate <=> ADP + Phosphate + Succinyl-CoA | cytosol | 6.2.1.5 | AYO71_RS10980 and AYO71_RS10985 | -
succinyl-CoA:enzyme N6-(dihydrolipoyl)lysine S-succinyltransferase | Succinyl-CoA + Dihydrolipoamide <=> CoA + S-Succinyldihydrolipoamide | cytosol | 2.3.1.61 | AYO71_RS10970 | -
3-Carboxy-1-hydroxypropyl-ThPP:lipoamde | Lipoamide + 3-Carboxy-1-hydroxypropyl-ThPP <=> TPP + S-Succinyldihydrolipoamide | cytosol | 1.2.4.2 | AYO71_RS10965 | -
2-Oxoglutarate:Thiamin diphosphate 2-oxidoreductase(decarboxylating | 2-Oxoglutarate + TPP + H+ => CO2 + 3-Carboxy-1-hydroxypropyl-ThPP | cytosol | 1.2.4.2 | AYO71_RS10965 | -
(S)-malate hydro-lyase (fumarate-forming) | L-Malate <=> H2O + Fumarate | cytosol | 4.2.1.2 | AYO71_RS24230 or AYO71_RS22470 | -
Isocitrate:NADP+ oxidoreductase (decarboxylating) | NADP + Isocitrate <=> NADPH + H+ + Oxalosuccinate | cytosol | 1.1.1.42 | AYO71_RS19595 and AYO71_RS19590 | -
oxalosuccinate carboxy-lyase (2-oxoglutarate-forming) | H+ + Oxalosuccinate => CO2 + 2-Oxoglutarate | cytosol | 1.1.1.42, 4.1.1.- | AYO71_RS19595 and AYO71_RS19590 | -
isocitrate hydro-lyase (cis-aconitate-forming) | Isocitrate <=> H2O + cis-Aconitate | cytosol | 4.2.1.3 | AYO71_RS18720 or (AYO71_RS21315 and AYO71_RS18720) | -
citrate hydro-lyase (cis-aconitate-forming) | Citrate <=> H2O + cis-Aconitate | cytosol | 4.2.1.3, 4.2.1.4 | AYO71_RS18720 or (AYO71_RS21315 and AYO71_RS18720) | -
acetyl-CoA:oxaloacetate C-acetyltransferase (thioester-hydrolysing) | H2O + Acetyl-CoA + Oxaloacetate => CoA + H+ + Citrate | cytosol | 2.3.3.1, 2.3.3.16, 2.3.3.3 | AYO71_RS10940 | -

Subsystem: Citrate cycle (TCA cycle)